Lipopolysaccharide biosynthesis in Octadecabacter temperatus

Class: Bacterial outer membrane biogenesis. Proteins placed by automatic annotation (unreviewed entries).

Member: 3-deoxy-8-phosphooctulonate synthase (EC 2.5.1.55). Genes: kdsA (OSB_26050, A0A0K0Y897)
  D-arabinose 5-phosphate + phosphoenolpyruvate + H2O = 3-deoxy-alpha-D-manno-2-octulosonate-8-phosphate + phosphate [RHEA:14053]
